Pathway: RNA polymerase - Yersinia rochesterensis
KEGG pathway ykr03020
Organism: Yersinia rochesterensis (Prokaryotes > Bacteria > Enterobacteria > Yersinia)
Projected from a reference pathway through KEGG orthologs, so not all of it need apply to this organism.
Class: Genetic Information Processing > Transcription

## Genes
  rpoB (CH54_2880): DNA-directed RNA polymerase, beta subunit [K03043; EC 2.7.7.6]
  rpoC (CH54_2881): DNA-directed RNA polymerase, beta' subunit [K03046; EC 2.7.7.6]
  rpoA (CH54_2228): DNA-directed RNA polymerase, alpha subunit [K03040; EC 2.7.7.6]
  rpoZ (CH54_2581): DNA-directed RNA polymerase, omega subunit [K03060; EC 2.7.7.6]
